L-tryptophan biosynthesis in Micromonospora rhizosphaerae

Class: Amino-acid biosynthesis. Proteins placed by automatic annotation (unreviewed entries).

Sub-pathway: L-tryptophan from chorismate
Step 1 of 5: anthranilate synthase (EC 4.1.3.27). Genes: trpE (GA0070624_5834, A0A1C6T6C4)
  chorismate + L-glutamine = anthranilate + pyruvate + L-glutamate + H(+) [RHEA:21732]
Step 2 of 5: anthranilate phosphoribosyltransferase (EC 2.4.2.18). Genes: trpD (GA0070624_5970, A0A1C6T872)
  N-(5-phospho-beta-D-ribosyl)anthranilate + diphosphate = 5-phospho-alpha-D-ribose 1-diphosphate + anthranilate [RHEA:11768]
Step 4 of 5: indole-3-glycerol-phosphate synthase (EC 4.1.1.48). Genes: trpC (GA0070624_5831, A0A1C6T6N4)
  1-(2-carboxyphenylamino)-1-deoxy-D-ribulose 5-phosphate + H(+) = (1S,2R)-1-C-(indol-3-yl)glycerol 3-phosphate + CO2 + H2O [RHEA:23476]
Step 5 of 5: tryptophan synthase (EC 4.2.1.20). Genes: trpB (GA0070624_5370, A0A1C6T2H8), trpA (GA0070624_5369, A0A1C6T365), trpB (GA0070624_5830, A0A1C6T676), trpA (GA0070624_5829, A0A1C6T720)
  (1S,2R)-1-C-(indol-3-yl)glycerol 3-phosphate + L-serine = D-glyceraldehyde 3-phosphate + L-tryptophan + H2O [RHEA:10532]
